# Cell cycle organisation > mitosis and meiosis > sister chromatid separation > cohesin loading > SCC2-SCC4 adherin complex > adherin (SCC4)

Organism: Fragaria vesca
Source: MapMan bin assignment (PLAZA 5.0)

Genes assigned to this bin (1):
- FvH4_3g41130

Identifier: 13.3.4.2.1.2
Parent bin: Cell cycle organisation > mitosis and meiosis > sister chromatid separation > cohesin loading > SCC2-SCC4 adherin complex
